(R)-mevalonate biosynthesis in Pseudocercospora fijiensis CIRAD86

Class: Metabolic intermediate biosynthesis. Proteins placed by automatic annotation (unreviewed entries).

Sub-pathway: (R)-mevalonate from acetyl-CoA
Step 3 of 3: hydroxymethylglutaryl-CoA reductase (NADPH) (EC 1.1.1.34). Genes: MYCFIDRAFT_203708 (M3B2S8)
  (R)-mevalonate + 2 NADP(+) + CoA = (3S)-3-hydroxy-3-methylglutaryl-CoA + 2 NADPH + 2 H(+) [RHEA:15989]
